Organism: Rattus norvegicus (translated from human by orthology)

Regulation collected from pathway and interaction resources:
- Foxp3 regulates transcription of [this gene product] [HTRIdb; PMID 20554955]

Target: Ecrg4
Identifier: D4A540
Protein name: Augurin